# AA26G00004 targets

Organism: Aethionema arabicum
Source: PlantRegMap
Method: promoter motif matches that lie in conserved elements or pass the FunTFBS conservation filter

Targets with a functional binding site (FunTFBS) (30):
AA10G00322, AA12G00035, AA15G00035, AA19G00204, AA1G00014, AA22G00014, AA24G00010, AA29G00188, AA29G00300, AA29G00301, AA2G00048, AA2G00223, AA32G00124, AA32G00657, AA32G00863, AA32G01196, AA33G00180, AA33G00287, AA38G00107, AA39G00431, AA3G00158, AA46G00190, AA53G00457, AA57G00154, AA60G00079,
AA61G00374, AA78G00025, AA79G00024, AA8G00098, AA8G00279

Targets with a motif in a conserved element (176):
AA104G00004, AA104G00005, AA108G00002, AA108G00004, AA10G00249, AA10G00298, AA10G00299, AA10G00300, AA114G00009, AA11G00065, AA123G00012, AA123G00117, AA12G00043, AA1352G00001, AA13G00009, AA143G00010, AA1576G00001, AA15G00049, AA15G00094, AA168G00008, AA168G00009, AA168G00021, AA17G00023, AA18G00006, AA18G00123,
AA18G00230, AA19G00110, AA19G00140, AA19G00232, AA19G00258, AA19G00471, AA1G00145, AA218G00006, AA21G00111, AA21G00112, AA21G00392, AA21G00434, AA21G00541, AA228G00019, AA25G00155, AA26G00039, AA26G00349, AA26G00427, AA26G00460, AA26G00731, AA26G00773, AA27G00189, AA27G00211, AA29G00022, AA29G00270,
AA2G00224, AA2G00230, AA30G00018, AA30G00288, AA31G00368, AA31G00461, AA31G00539, AA31G00658, AA31G00673, AA31G00796, AA31G00816, AA31G00895, AA32G00092, AA32G00101, AA32G00177, AA32G00214, AA32G00215, AA32G00219, AA32G00411, AA32G00437, AA32G00490, AA32G00551, AA32G00552, AA32G00800, AA32G00916,
AA32G01045, AA32G01088, AA336G00008, AA33G00244, AA37G00104, AA37G00144, AA37G00153, AA39G00080, AA39G00111, AA39G00216, AA39G00308, AA39G00327, AA39G00601, AA39G00683, AA3G00022, AA3G00136, AA3G00137, AA3G00167, AA3G00175, AA40G00535, AA40G00641, AA40G00657, AA44G00556, AA46G00107, AA46G00122,
AA46G00167, AA46G00185, AA48G00010, AA48G00021, AA4G00134, AA4G00215, AA4G00317, AA4G00318, AA50G00027, AA52G00017, AA53G00197, AA53G00199, AA53G00200, AA53G00264, AA53G00265, AA53G00495, AA53G00673, AA53G01209, AA53G01221, AA53G01222, AA53G01223, AA53G01224, AA53G01252, AA53G01269, AA53G01391,
AA54G00186, AA54G00187, AA54G00355, AA57G00040, AA57G00164, AA57G00273, AA590G00002, AA5G00053, AA5G00150, AA5G00179, AA5G00281, AA60G00177, AA60G00254, AA61G00020, AA61G00279, AA61G00280, AA61G00369, AA61G00507, AA61G00512, AA61G00513, AA61G00520, AA61G00617, AA62G00063, AA634G00007, AA67G00016,
AA68G00029, AA6G00140, AA6G00141, AA6G00282, AA70G00027, AA72G00024, AA79G00013, AA79G00043, AA79G00044, AA81G00005, AA81G00020, AA832G00004, AA87G00159, AA87G00319, AA87G00344, AA87G00345, AA87G00346, AA87G00369, AA8G00042, AA8G00103, AA8G00115, AA8G00219, AA8G00317, AA93G00030, AA93G00235,
AA9G00072
